Glycerolipid metabolism - Alicyclobacillus dauci
KEGG pathway adau00561
Organism: Alicyclobacillus dauci (Prokaryotes > Bacteria > Bacilli > Alicyclobacillus)
Projected from a reference pathway through KEGG orthologs, so not all of it need apply to this organism.
Class: Metabolism > Lipid metabolism

## Sulfoquinovosyldiacylglycerol (SQDG) biosynthesis, glucose-1P => SQDG (module M01048, partly present)
1. D-Glucose 1-phosphate => UDP-glucose. Reaction R00289. No gene is listed for this step.
2. UDP-glucose => UDP-6-sulfoquinovose. UDP-glucose + Sulfite <=> UDP-6-sulfoquinovose + H2O (R05775, EC 3.13.1.1). Catalysed by UDP-sulfoquinovose synthase: NZD86_14430.
3. UDP-6-sulfoquinovose + 1,2-Diacyl-sn-glycerol => Sulfoquinovosyldiacylglycerol. UDP-6-sulfoquinovose + 1,2-Diacyl-sn-glycerol <=> Sulfoquinovosyldiacylglycerol + UDP (R06867). Catalysed by sulfoquinovosyltransferase: NZD86_14425.

## Further reactions
  Glycerol => sn-Glycerol 3-phosphate. ATP + Glycerol <=> ADP + sn-Glycerol 3-phosphate (R00847, EC 2.7.1.30). Catalysed by glycerol kinase: glpK (NZD86_04255).
  Acyl phosphate + sn-Glycerol 3-phosphate => 1-Acyl-sn-glycerol 3-phosphate. Acyl phosphate + sn-Glycerol 3-phosphate <=> 1-Acyl-sn-glycerol 3-phosphate + Orthophosphate (R12241, EC 2.3.1.275). Catalysed by acyl phosphate:glycerol-3-phosphate acyltransferase: plsY (NZD86_12245).
  1,2-Diacyl-sn-glycerol => Phosphatidate. ATP + 1,2-Diacyl-sn-glycerol <=> ADP + Phosphatidate (R02240, EC 2.7.1.107). Catalysed by diacylglycerol kinase (ATP): NZD86_06965.
  1,2-Diacyl-sn-glycerol => 3-D-Glucosyl-1,2-diacylglycerol. UDP-glucose + 1,2-Diacyl-sn-glycerol <=> UDP + 3-D-Glucosyl-1,2-diacylglycerol (R02689, EC 2.4.1.315). Catalysed by processive 1,2-diacylglycerol beta-glucosyltransferase: NZD86_10125.
  3-D-Glucosyl-1,2-diacylglycerol => Diglucosyldiacylglycerol. 3-D-Glucosyl-1,2-diacylglycerol + UDP-glucose <=> Diglucosyldiacylglycerol + UDP (R04377, EC 2.4.1.315). Catalysed by processive 1,2-diacylglycerol beta-glucosyltransferase: NZD86_10125.
  Digalactosyl-diacylglycerol => 1,2-Diacyl-3-beta-D-galactosyl-sn-glycerol. Digalactosyl-diacylglycerol + H2O <=> 1,2-Diacyl-3-beta-D-galactosyl-sn-glycerol + D-Galactose (R04470, EC 3.2.1.22). Catalysed by alpha-galactosidase: NZD86_18860, NZD86_23160.
  Glycerone => Glycerone phosphate. Phosphoenolpyruvate + Glycerone <=> Pyruvate + Glycerone phosphate (R01012, EC 2.7.1.121). Catalysed by phosphoenolpyruvate---glycerone phosphotransferase subunit DhaK: NZD86_10465, NZD86_16060.
  D-Glyceraldehyde <=> D-Glycerate. D-Glyceraldehyde + NAD+ + H2O <=> D-Glycerate + NADH + H+ (R01752, EC 1.2.1.3). Catalysed by aldehyde dehydrogenase (NAD+): NZD86_05825, NZD86_06205.
  D-Glycerate => 2-Phospho-D-glycerate. D-Glycerate + ATP <=> 2-Phospho-D-glycerate + ADP (R08572, EC 2.7.1.165). Catalysed by glycerate 2-kinase: NZD86_04605.
  Acyl-[acyl-carrier protein] => Acyl phosphate. Acyl-[acyl-carrier protein] + Orthophosphate <=> Acyl phosphate + Acyl-carrier protein (R12240, EC 2.3.1.274). Catalysed by phosphate acyltransferase: plsX (NZD86_14380).

## Compounds on the reference map, across all species
UDP-glucose; Acyl-CoA; sn-Glycerol 3-phosphate; D-Glucose 1-phosphate; Glycerone phosphate; Glycerol; Fatty acid; Acyl-[acyl-carrier protein]; Glycerone; 3-Phospho-D-glycerate; D-Glycerate; Phosphatidate; Triacylglycerol; D-Glyceraldehyde; 2-Phospho-D-glycerate; 1,2-Diacyl-sn-glycerol; 1-Acyl-sn-glycerol 3-phosphate; 3-Hydroxypropanal; 1-Acylglycerol; Acyl phosphate; Propane-1,3-diol; 1,2-Diacyl-3-beta-D-galactosyl-sn-glycerol; 3-D-Glucosyl-1,2-diacylglycerol; 2-Acyl-3-O-(beta-D-galactosyl)-sn-glycerol; 1,2-Diacyl-3-[3-(alpha-D-N-acetylneuraminyl)-beta-D-galactosyl]-sn-glycerol; 3-beta-D-Galactosyl-sn-glycerol; Digalactosyl-diacylglycerol; Acyl1-monogalactosyl-diacylglycerol; Diglucosyldiacylglycerol; Glycerophosphoglycoglycerolipid; Lipoteichoic acid; 1,2-Diacyl-3-alpha-D-glucosyl-sn-glycerol; alpha-Kojibiosyldiacylglycerol; UDP-6-sulfoquinovose; Sulfoquinovosyldiacylglycerol; Glycerophosphoglycoglycerolipid; Lipoteichoic acid; 1,2-Diacyl-3-O-[beta-D-galactosyl-(1->6)-beta-D-galactosyl]-sn-glycerol

## Related pathways
  Glycolysis / Gluconeogenesis; Fatty acid degradation; Glycerophospholipid metabolism
